Organism: Bordetella genomosp. 12. Proteins placed by automatic annotation (unreviewed entries).

Sub-pathway: AMP from ADP
Step 1 of 1: adenylate kinase (EC 2.7.4.3). Genes: adk (CAL22_08285, A0A261VK56)
  AMP + ATP = 2 ADP [RHEA:12973]

Sub-pathway: AMP from adenine
Step 1 of 1: adenine phosphoribosyltransferase (EC 2.4.2.7). Genes: apt (CAL22_02140, A0A261VTC7)
  AMP + diphosphate = 5-phospho-alpha-D-ribose 1-diphosphate + adenine [RHEA:16609]

Pathway: AMP biosynthesis via salvage pathway (purine metabolism) in Bordetella genomosp. 12.
